A KEGG organism pathway
Organism: Eucalyptus grandis (rose gum) (Eukaryotes > Plants > Eudicots > Myrtle family)
Projected from a reference pathway through KEGG orthologs, so not all of it need apply to this organism.

## Genes
- 104414271: DNA-directed RNA polymerases II, IV and V subunit 9A [K03017]
- 104414578: DNA-directed RNA polymerase subunit 7-like protein [K16253]
- 104414628: DNA-directed RNA polymerase V subunit 7 isoform X1 [K16253]
- 104414757: uncharacterized protein LOC104414757 [K25304]
- 104418196: DNA-directed RNA polymerase II subunit 4 [K03012]
- 104421263: uncharacterized protein LOC104421263 [K03012]
- 104421729: DNA-directed RNA polymerase III subunit RPC6 isoform X3 [K03025]
- 104421868: DNA-directed RNA polymerase V subunit 1 [K16251; EC 2.7.7.6]
- 104422539: DNA-directed RNA polymerase III subunit 1 [K03018; EC 2.7.7.6]
- 104423845: DNA-directed RNA polymerase II subunit RPB7 [K03015]
- 104424353: DNA-directed RNA polymerase III subunit rpc4 [K03026]
- 104424424: DNA-directed RNA polymerase III subunit rpc3 [K03023]
- 104425366: DNA-directed RNA polymerase V subunit 5A [K03013]
- 104425470: LOW QUALITY PROTEIN: DNA-directed RNA polymerase I subunit 1 [K02999; EC 2.7.7.6]
- 104425878: DNA-directed RNA polymerases II, IV and V subunit 12 [K03009]
- 104427437: DNA-directed RNA polymerase III subunit RPC8 [K03022]
- 104430037: DNA-directed RNA polymerase I subunit RPA12 [K03000]
- 104431158: DNA-directed RNA polymerase V subunit 7-like [K16253]
- 104432857: DNA-directed RNA polymerase III subunit 2 [K03021; EC 2.7.7.6]
- 104435893: DNA-directed RNA polymerases IV and V subunit 2 [K16252; EC 2.7.7.6]
- 104436735: DNA-directed RNA polymerase I subunit RPA12 [K03000]
- 104436751: DNA-directed RNA polymerases II and IV subunit 5A [K03013]
- 104437304: DNA-directed RNA polymerases II and IV subunit 5A [K03013]
- 104438141: DNA-directed RNA polymerase III subunit RPC4 isoform X2 [K03026]
- 104439661: DNA-directed RNA polymerase subunit 10-like protein [K03007]
- 104440336: LOW QUALITY PROTEIN: DNA-directed RNA polymerases II and IV subunit 5A-like [K03013]
- 104441805: DNA-directed RNA polymerase IV subunit 1 isoform X1 [K16250; EC 2.7.7.6]
- 104445264: DNA-directed RNA polymerases II, IV and V subunit 8B [K03016]
- 104445284: LOW QUALITY PROTEIN: DNA-directed RNA polymerase II subunit RPB2 [K03010; EC 2.7.7.6]
- 104445348: DNA-directed RNA polymerase III subunit RPC10 isoform X2 [K03019]
- 104448757: LOW QUALITY PROTEIN: DNA-directed RNA polymerase II subunit RPB1 [K03006; EC 2.7.7.6]
- 104448923: DNA-directed RNA polymerase III subunit RPC6 [K03025]
- 104449926: DNA-directed RNA polymerase III subunit rpc31 [K03024]
- 104450005: DNA-directed RNA polymerase I subunit rpa49 [K03005]
- 104451022: DNA-directed RNA polymerases I and III subunit rpac1 [K03027]
- 104452609: uncharacterized protein LOC104452609 [K03012]
- 104452942: DNA-directed RNA polymerases I and III subunit RPAC2 [K03020]
- 104452947: DNA-directed RNA polymerases I and III subunit RPAC2 [K03020]
- 104453152: LOW QUALITY PROTEIN: DNA-directed RNA polymerases II, IV and V subunit 3 [K03011]
- 104454525: DNA-directed RNA polymerase I subunit 2 isoform X1 [K03002; EC 2.7.7.6]
- 104454646: DNA-directed RNA polymerases II, IV and V subunit 11 [K03008]
- 104456272: DNA-directed RNA polymerases II, IV and V subunit 6A [K03014]
- 104456650: DNA-directed RNA polymerase I subunit RPA12 [K03000]
- 104456864: DNA-directed RNA polymerase III subunit RPC5 isoform X1 [K14721]
- 120286850: uncharacterized protein LOC120286850 isoform X1 [K03026]
- 120291080: DNA-directed RNA polymerase I subunit RPA12-like [K03000]
- 120292685: DNA-directed RNA polymerases IV and V subunit 4-like isoform X1 [K03012]
- 120293337: LOW QUALITY PROTEIN: DNA-directed RNA polymerase II subunit RPB2-like [K03010; EC 2.7.7.6]
- 120295350: DNA-directed RNA polymerase V subunit 5A-like [K03013]
- rpoB (9829634): RNA polymerase beta subunit [K03043; EC 2.7.7.6]
- rpoA (9829690): RNA polymerase alpha subunit [K03040; EC 2.7.7.6]

Name of this pathway: RNA polymerase - Eucalyptus grandis (rose gum)
KEGG pathway egr03020
Class: Genetic Information Processing > Transcription
